Organism: Arthrobacter wenxiniae. Proteins placed by automatic annotation (unreviewed entries).

Sub-pathway: phenylpyruvate from prephenate
Step 1 of 1: prephenate dehydratase (EC 4.2.1.51). Genes: pheA (G6034_08940, A0A7Y7IGY9)
  prephenate + H(+) = 3-phenylpyruvate + CO2 + H2O [RHEA:21648]

Pathway: L-phenylalanine biosynthesis (amino-acid biosynthesis) in Arthrobacter wenxiniae.
